CMP-3-deoxy-D-manno-octulosonate biosynthesis in Pseudidiomarina aestuarii

Class: Nucleotide-sugar biosynthesis. Proteins placed by automatic annotation (unreviewed entries).

Sub-pathway: CMP-3-deoxy-D-manno-octulosonate from 3-deoxy-D-manno-octulosonate and CTP
Step 1 of 1: 3-deoxy-manno-octulosonate cytidylyltransferase (EC 2.7.7.38). Genes: kdsB (CWE22_01170, A0A7Z7ETA0)
  3-deoxy-alpha-D-manno-oct-2-ulosonate + CTP = CMP-3-deoxy-beta-D-manno-octulosonate + diphosphate [RHEA:23448]
